# Starch and sucrose metabolism - Acetobacter vaccinii
KEGG pathway acek00500
Organism: Acetobacter vaccinii (Prokaryotes > Bacteria > Alphaproteobacteria > Acetobacter)
Genes are placed on KEGG's reference pathway by orthology. The organism may not use every step.
Only part of this genome's gene assignments is listed here.
Class: Metabolism > Carbohydrate metabolism

## Reactions
- D-Glucose 1-phosphate => UDP-glucose. UTP + D-Glucose 1-phosphate <=> Diphosphate + UDP-glucose (R00289, EC 2.7.7.9). Catalysed by UTP--glucose-1-phosphate uridylyltransferase: galU (FLP30_12255).
- alpha,alpha'-Trehalose 6-phosphate => alpha,alpha-Trehalose. alpha,alpha'-Trehalose 6-phosphate + H2O <=> alpha,alpha-Trehalose + Orthophosphate (R02778, EC 3.1.3.12). Catalysed by trehalose 6-phosphate phosphatase: otsB (FLP30_07190).
- UDP-glucose => Cellulose. UDP-glucose + Cellulose <=> UDP + Cellulose (R02889, EC 2.4.1.12). Catalysed by cellulose synthase (UDP-forming): bcsA (FLP30_00235).
